Phospholipid metabolism in Streptomyces kanamyceticus

Class: Lipid metabolism. Proteins placed by automatic annotation (unreviewed entries).

Member: CDP-diacylglycerol--glycerol-3-phosphate 1-phosphatidyltransferase (EC 2.7.8.5). Genes: pgsA (CP970_11585, A0A5J6G6R6)
  a CDP-1,2-diacyl-sn-glycerol + sn-glycerol 3-phosphate = a 1,2-diacyl-sn-glycero-3-phospho-(1'-sn-glycero-3'-phosphate) + CMP + H(+) [RHEA:12593]
Other members. Genes: CP970_37250 (A0A5J6GKW7)
